A KEGG organism pathway
Organism: Citrus sinensis (Valencia orange) (Eukaryotes > Plants > Eudicots > Rue family)
Genes are placed on KEGG's reference pathway by orthology. The organism may not use every step.

## Reaction sequence 1
Step 1: Geranylgeranyl diphosphate <=> ent-Copalyl diphosphate (R02068, EC 5.5.1.13). Catalysed by ent-copalyl diphosphate synthase: 102620281, 102623063.
Step 2: ent-Copalyl diphosphate => ent-Kaurene. ent-Copalyl diphosphate <=> ent-Kaurene + Diphosphate (R05092, EC 4.2.3.19). Catalysed by ent-kaurene synthase: 102609462.
Step 3: ent-Kaurene => Kaur-16-en-18-ol. ent-Kaurene + [Reduced NADPH---hemoprotein reductase] + Oxygen <=> Kaur-16-en-18-ol + [Oxidized NADPH---hemoprotein reductase] + H2O (R06291, EC 1.14.14.86). Catalysed by ent-kaurene oxidase: 102626273, 102627235, 127902544.
Step 4: Kaur-16-en-18-ol => Kaur-16-en-18-al. Kaur-16-en-18-ol + [Reduced NADPH---hemoprotein reductase] + Oxygen <=> Kaur-16-en-18-al + [Oxidized NADPH---hemoprotein reductase] + 2 H2O (R06292, EC 1.14.14.86). Catalysed by ent-kaurene oxidase: 102626273, 102627235, 127902544.
Step 5: Kaur-16-en-18-al => Kaur-16-en-18-oic acid. Kaur-16-en-18-al + [Reduced NADPH---hemoprotein reductase] + Oxygen <=> Kaur-16-en-18-oic acid + [Oxidized NADPH---hemoprotein reductase] + H2O (R06293, EC 1.14.14.86). Catalysed by ent-kaurene oxidase: 102626273, 102627235, 127902544.
Step 6: Kaur-16-en-18-oic acid => ent-7alpha-Hydroxykaur-16-en-19-oic acid. Kaur-16-en-18-oic acid + [Reduced NADPH---hemoprotein reductase] + Oxygen <=> ent-7alpha-Hydroxykaur-16-en-19-oic acid + [Oxidized NADPH---hemoprotein reductase] + H2O (R06294, EC 1.14.14.107). Catalysed by ent-kaurenoic acid monooxygenase: 102613483, 102613777, 102614081, 102629702.
Step 7: ent-7alpha-Hydroxykaur-16-en-19-oic acid => Gibberellin A12 aldehyde. ent-7alpha-Hydroxykaur-16-en-19-oic acid + [Reduced NADPH---hemoprotein reductase] + Oxygen <=> Gibberellin A12 aldehyde + [Oxidized NADPH---hemoprotein reductase] + 2 H2O (R06295, EC 1.14.14.107). Catalysed by ent-kaurenoic acid monooxygenase: 102613483, 102613777, 102614081, 102629702.
Step 8: Gibberellin A12 aldehyde => Gibberellin A12. Gibberellin A12 aldehyde + [Reduced NADPH---hemoprotein reductase] + Oxygen <=> Gibberellin A12 + [Oxidized NADPH---hemoprotein reductase] + H2O (R06297, EC 1.14.14.107). Catalysed by ent-kaurenoic acid monooxygenase: 102613483, 102613777, 102614081, 102629702.

## Reaction sequence 2
Step 1: Gibberellin A12 => Gibberellin A15 open lactone. Gibberellin A12 + 2-Oxoglutarate + Oxygen <=> Gibberellin A15 open lactone + Succinate + CO2 (R06322, EC 1.14.11.12). Catalysed by gibberellin-44 dioxygenase: 102608767, 102612832, 102631342.
Step 2: Gibberellin A15 open lactone => Gibberellin A24. Gibberellin A15 open lactone + 2-Oxoglutarate + Oxygen <=> Gibberellin A24 + Succinate + CO2 + H2O (R06323, EC 1.14.11.12). Catalysed by gibberellin-44 dioxygenase: 102608767, 102612832, 102631342.
Step 3: Gibberellin A24 => Gibberellin A9. Gibberellin A24 <=> Gibberellin A9 + CO2 (R06326, EC 1.14.11.12). Catalysed by gibberellin-44 dioxygenase: 102608767, 102612832, 102631342.
Step 4: Gibberellin A9 => Gibberellin A4. Gibberellin A9 + 2-Oxoglutarate + Oxygen <=> Gibberellin A4 + Succinate + CO2 (R06336, EC 1.14.11.15). Catalysed by gibberellin 3beta-dioxygenase: 102613372, 102627755, 102628175, 102628466.
Step 5: New starting compound: Gibberellin A53 => Gibberellin A44 diacid. Gibberellin A53 + 2-Oxoglutarate + Oxygen <=> Gibberellin A44 diacid + Succinate + CO2 (R05097, EC 1.14.11.12). Catalysed by gibberellin-44 dioxygenase: 102608767, 102612832, 102631342.
Step 6: Gibberellin A44 diacid => Gibberellin A19. Gibberellin A44 diacid + 2-Oxoglutarate + Oxygen <=> Gibberellin A19 + Succinate + CO2 + H2O (R03806, EC 1.14.11.12). Catalysed by gibberellin-44 dioxygenase: 102608767, 102612832, 102631342.
Step 7: Gibberellin A19 => Gibberellin A20. Gibberellin A19 + 2 2-Oxoglutarate + 2 Oxygen <=> Gibberellin A20 + 3 CO2 + 2 Succinate + H2O (R03807, EC 1.14.11.12). Catalysed by gibberellin-44 dioxygenase: 102608767, 102612832, 102631342.
Step 8: Gibberellin A20 => Gibberellin A1. Gibberellin A20 + 2-Oxoglutarate + Oxygen <=> Gibberellin A1 + Succinate + CO2 (R03009, EC 1.14.11.15). Catalysed by gibberellin 3beta-dioxygenase: 102613372, 102627755, 102628175, 102628466.

## Further reactions
- Geranylgeranyl diphosphate <=> (E,E)-Geranyllinalool. Geranylgeranyl diphosphate + H2O <=> (E,E)-Geranyllinalool + Diphosphate (R10533, EC 4.2.3.144). Catalysed by geranyllinalool synthase: 102615273.
- (E,E)-Geranyllinalool <=> (E,E)-4,8,12-Trimethyltrideca-1,3,7,11-tetraene. (E,E)-Geranyllinalool + [Reduced NADPH---hemoprotein reductase] + Oxygen <=> (E,E)-4,8,12-Trimethyltrideca-1,3,7,11-tetraene + But-3-en-2-one + [Oxidized NADPH---hemoprotein reductase] + 2 H2O (R10562, EC 1.14.14.58). Catalysed by trimethyltridecatetraene/dimethylnonatriene synthase: 102626017, 102626501.
- ent-7alpha-Hydroxykaur-16-en-19-oic acid => 6beta,7beta-Dihydroxykaurenoic acid. ent-7alpha-Hydroxykaur-16-en-19-oic acid + [Reduced NADPH---hemoprotein reductase] + Oxygen <=> 6beta,7beta-Dihydroxykaurenoic acid + [Oxidized NADPH---hemoprotein reductase] + H2O (R06296, EC 1.14.14.107). Catalysed by ent-kaurenoic acid monooxygenase: 102613483, 102613777, 102614081, 102629702.
- Gibberellin A4 => Gibberellin A34. Gibberellin A4 + 2-Oxoglutarate + Oxygen <=> Gibberellin A34 + Succinate + CO2 (R06338, EC 1.14.11.13). Catalysed by gibberellin 2beta-dioxygenase: 102610164, 102614198, 102614515, 102616701, 102625856, 102627989, 102628050, 102628526, 102630592.
- Gibberellin A34 <=> Gibberellin A34-catabolite (R06342, EC 1.14.11.13). Catalysed by gibberellin 2beta-dioxygenase: 102610164, 102614198, 102614515, 102616701, 102625856, 102627989, 102628050, 102628526, 102630592.
- Gibberellin A1 => Gibberellin A8. Gibberellin A1 + 2-Oxoglutarate + Oxygen <=> Gibberellin A8 + Succinate + CO2 (R03008, EC 1.14.11.13). Catalysed by gibberellin 2beta-dioxygenase: 102610164, 102614198, 102614515, 102616701, 102625856, 102627989, 102628050, 102628526, 102630592.
- Gibberellin A8 <=> Gibberellin A8-catabolite (R06345, EC 1.14.11.13). Catalysed by gibberellin 2beta-dioxygenase: 102610164, 102614198, 102614515, 102616701, 102625856, 102627989, 102628050, 102628526, 102630592.
- Gibberellin A20 => Gibberellin A29. Gibberellin A20 + 2-Oxoglutarate + Oxygen <=> Gibberellin A29 + Succinate + CO2 (R03809, EC 1.14.11.13). Catalysed by gibberellin 2beta-dioxygenase: 102610164, 102614198, 102614515, 102616701, 102625856, 102627989, 102628050, 102628526, 102630592.
- Gibberellin A29 <=> Gibberellin A29-catabolite (R06344, EC 1.14.11.13). Catalysed by gibberellin 2beta-dioxygenase: 102610164, 102614198, 102614515, 102616701, 102625856, 102627989, 102628050, 102628526, 102630592.
- Gibberellin A9 => Gibberellin A51. Gibberellin A9 + 2-Oxoglutarate + Oxygen <=> Gibberellin A51 + Succinate + CO2 (R06337, EC 1.14.11.13). Catalysed by gibberellin 2beta-dioxygenase: 102610164, 102614198, 102614515, 102616701, 102625856, 102627989, 102628050, 102628526, 102630592.
- Gibberellin A51 <=> Gibberellin A51-catabolite (R06343, EC 1.14.11.13). Catalysed by gibberellin 2beta-dioxygenase: 102610164, 102614198, 102614515, 102616701, 102625856, 102627989, 102628050, 102628526, 102630592.

The pathway described above: Diterpenoid biosynthesis - Citrus sinensis (Valencia orange)
KEGG pathway cit00904
Class: Metabolism > Metabolism of terpenoids and polyketides

## Modules complete in this genome
- Gibberellin A12 biosynthesis, plants, GAPP => GA12 (M00927)
- Gibberellin A4/A1 biosynthesis, plants, GA12/GA53 => GA4/GA1 (M00928)
